Pathway: Taurine and hypotaurine metabolism - Mycoplasma leachii PG50
KEGG pathway mlc00430
Organism: Mycoplasma leachii PG50 (Prokaryotes > Bacteria > Mycoplasmatota > Mycoplasma)
Derived from the reference map by orthology, which does not show that the pathway is active here.
Class: Metabolism > Metabolism of other amino acids

## Phosphate acetyltransferase-acetate kinase pathway, acetyl-CoA => acetate (module M00579, complete in this genome)
Step 1: Acetyl-CoA <=> Acetyl phosphate. Acetyl-CoA + Orthophosphate <=> CoA + Acetyl phosphate (R00230, EC 2.3.1.8). Catalysed by phosphate acetyltransferase: pta (MSB_A0277).
Step 2: Acetyl phosphate <=> Acetate. ATP + Acetate <=> ADP + Acetyl phosphate (R00315, EC 2.7.2.1). Catalysed by acetate kinase: ackA (MSB_A0278).

## Further reactions
* L-Alanine <=> Pyruvate. L-Alanine + NAD+ + H2O <=> Pyruvate + Ammonia + NADH + H+ (R00396, EC 1.4.1.1). Catalysed by alanine dehydrogenase: ald (MSB_A0888).

## Modules complete in this genome
* Phosphate acetyltransferase-acetate kinase pathway, acetyl-CoA => acetate (M00579)
